CMP-3-deoxy-D-manno-octulosonate biosynthesis in Gemmatirosa kalamazoonensis

Class: Nucleotide-sugar biosynthesis. Proteins placed by automatic annotation (unreviewed entries).

Sub-pathway: CMP-3-deoxy-D-manno-octulosonate from 3-deoxy-D-manno-octulosonate and CTP
Step 1 of 1: 3-deoxy-manno-octulosonate cytidylyltransferase (EC 2.7.7.38). Genes: kdsB (J421_3258, W0RKF2)
  3-deoxy-alpha-D-manno-oct-2-ulosonate + CTP = CMP-3-deoxy-beta-D-manno-octulosonate + diphosphate [RHEA:23448]
